NADH dehydrogenase in Ruania alkalisoli RN3S43

Genome GCF_014960965.1 (Actinomycetota); 14 of 15 orthologous groups present.

- NuoB, NADH:ubiquinone oxidoreductase 20 kD subunit (chain B) or related Fe-S oxidoreductase (COG0377; EC 7.1.1.2): IM660_RS15520 (WP_193496721.1, 185 aa)
  a ubiquinone + NADH + 5 H(+)(in) = a ubiquinol + NAD(+) + 4 H(+)(out)
- NuoD, NADH:ubiquinone oxidoreductase 49 kD subunit (chain D) (COG0649; EC 7.1.1.2): IM660_RS15510 (WP_193496719.1, 454 aa)
  a ubiquinone + NADH + 5 H(+)(in) = a ubiquinol + NAD(+) + 4 H(+)(out)
- NuoK, NADH:ubiquinone oxidoreductase subunit 11 or 4L (chain K) (COG0713; EC 7.1.1.2): IM660_RS15475 (WP_159622880.1, 99 aa)
  a ubiquinone + NADH + 5 H(+)(in) = a ubiquinol + NAD(+) + 4 H(+)(out)
- NuoA, NADH:ubiquinone oxidoreductase subunit 3 (chain A) (COG0838; EC 7.1.1.2): IM660_RS15525 (WP_159622870.1, 119 aa)
  a ubiquinone + NADH + 5 H(+)(in) = a ubiquinol + NAD(+) + 4 H(+)(out)
- NuoJ, NADH:ubiquinone oxidoreductase subunit 6 (chain J) (COG0839; EC 7.1.1.2): IM660_RS15480 (WP_193496713.1, 320 aa)
  a ubiquinone + NADH + 5 H(+)(in) = a ubiquinol + NAD(+) + 4 H(+)(out)
- NuoC, NADH:ubiquinone oxidoreductase 27 kD subunit (chain C) (COG0852; EC 7.1.1.2): IM660_RS15515 (WP_281389252.1, 253 aa)
  a ubiquinone + NADH + 5 H(+)(in) = a ubiquinol + NAD(+) + 4 H(+)(out)
- NuoH, NADH:ubiquinone oxidoreductase subunit 1 (chain H) (COG1005; EC 7.1.1.2): IM660_RS15490 (WP_193496715.1, 461 aa)
  a ubiquinone + NADH + 5 H(+)(in) = a ubiquinol + NAD(+) + 4 H(+)(out)
- NuoN, NADH:ubiquinone oxidoreductase subunit 2 (chain N) (COG1007; EC 7.1.1.2): IM660_RS15460 (WP_193496710.1, 520 aa)
  a ubiquinone + NADH + 5 H(+)(in) = a ubiquinol + NAD(+) + 4 H(+)(out)
- NuoM, NADH:ubiquinone oxidoreductase subunit 4 (chain M) (COG1008; EC 7.1.1.2): IM660_RS15465 (WP_193496711.1, 517 aa)
  a ubiquinone + NADH + 5 H(+)(in) = a ubiquinol + NAD(+) + 4 H(+)(out)
- NuoL, Membrane H+-translocase/NADH:ubiquinone oxidoreductase subunit 5 (chain L)/Multisubunit Na+/H+ antiporter, MnhA subunit (COG1009; EC 7.1.1.2): IM660_RS15470 (WP_193496712.1, 643 aa), IM660_RS17590 (WP_193497065.1, 989 aa)
  a ubiquinone + NADH + 5 H(+)(in) = a ubiquinol + NAD(+) + 4 H(+)(out)
- NuoG, NADH dehydrogenase/NADH:ubiquinone oxidoreductase 75 kD subunit (chain G) (COG1034; EC 7.1.1.2): IM660_RS01150 (WP_193497624.1, 95 aa), IM660_RS15495 (WP_193496716.1, 882 aa)
  a ubiquinone + NADH + 5 H(+)(in) = a ubiquinol + NAD(+) + 4 H(+)(out)
- NuoI, Formate hydrogenlyase subunit 6/NADH:ubiquinone oxidoreductase 23 kD subunit (chain I) (COG1143; EC 7.1.1.2): IM660_RS15485 (WP_193496714.1, 242 aa)
  a ubiquinone + NADH + 5 H(+)(in) = a ubiquinol + NAD(+) + 4 H(+)(out)
- NuoF, NADH:ubiquinone oxidoreductase, NADH-binding 51 kD subunit (chain F) (COG1894; EC 7.1.1.2): IM660_RS15500 (WP_193496717.1, 434 aa)
  a ubiquinone + NADH + 5 H(+)(in) = a ubiquinol + NAD(+) + 4 H(+)(out)
- NuoE, NADH:ubiquinone oxidoreductase 24 kD subunit (chain E) (COG1905; EC 7.1.1.2): IM660_RS15505 (WP_193496718.1, 278 aa)
  a ubiquinone + NADH + 5 H(+)(in) = a ubiquinol + NAD(+) + 4 H(+)(out)
Not found in this genome: NDUFA12 (COG3761)
